# A0A8I6GKK1
Organism: Rattus norvegicus (translated from human by orthology)
Identifier: A0A8I6GKK1

Regulation collected from pathway and interaction resources:
1. Cdk1 (Cyclin-dependent kinase 1) activates A0A8I6GKK1 [ELM, PhosphoSite, SIGNOR, iPTMnet, phosphoELM; PMID 19369249, 19641375]
2. Aurkb (Aurora kinase B) activates A0A8I6GKK1 [PhosphoSite, RLIMS-P, SIGNOR, iPTMnet; PMID 20458174]